MapMan bin: RNA processing > organelle machinery > ribonuclease activities > endoribonuclease (YbeY)
Species: Beta vulgaris
Database: MapMan bin assignment (PLAZA 5.0)
Identifier: 16.11.1.9
Parent bin: RNA processing > organelle machinery > ribonuclease activities

Genes assigned to this bin (1):
- EL10Ac2g03971
